O-glycosylation of TSR domain-containing proteins

Organism: Caenorhabditis elegans
Source: Reactome R-CEL-5173214; GO: protein O-linked glycosylation via fucose (GO:0036066)

Inferred computationally, by protein orthology, from the curated human pathway; names of forms and residue numbers follow that pathway's proteins.

Part of: O-linked glycosylation

Evidence (PubMed): 11067851, 16464858, 17395589, 10842357, 12096136, 17395588, 22722607

Steps in order:

Reaction 1: POFUT2 transfers fucose to TSR domain-containing proteins
Equation: POFUT2 substrates + GDP-Fuc => O-fuc-proteins + GDP + H+
Takes place in: endoplasmic reticulum lumen
Catalysed by: POFUT2 (pad-2) [endoplasmic reticulum membrane], peptide-O-fucosyltransferase activity (EC 2.4.1.221)
Where:
  POFUT2 substrates = any of Homologues of ADAMTS7, spon-1, ADAMTS5 (gon-1), Homologues of ADAMTS13, CFP (T21B6.3), Homologues of ADAMTS10, ADAMTS12 (adt-2), ADAMTS15 (gon-1), Homologues of ADAMTS17, Homologues of ADAMTS19, ADAMTS20 (gon-1), Homologues of ADAMTS6, Homologues of ADAMTSL2, Homologues of ADAMTSL5, Homologues of SBSPON, Q19284, Homologues of ADAMTS16, Homologues of ADAMTS18, ADAMTS4 (gon-1), ADAMTS8 (gon-1), ADAMTS9 (gon-1), ADAMTS1 (gon-1)
  Homologues of ADAMTS7 = any of ADAMTS7 (adt-3), ADAMTS7 (adt-2)
  Homologues of ADAMTS13 = any of ADAMTS13 (adt-3), ADAMTS13 (adt-2)
  Homologues of ADAMTS10 = any of ADAMTS10 (adt-3), ADAMTS10 (adt-2)
  Homologues of ADAMTS17 = any of ADAMTS17 (adt-3), ADAMTS17 (adt-2)
  Homologues of ADAMTS19 = any of ADAMTS19 (adt-3), ADAMTS19 (adt-2)
  Homologues of ADAMTS6 = any of ADAMTS6 (adt-3), ADAMTS6 (adt-2)
  Homologues of ADAMTSL2 = any of ADAMTSL2 (adt-3), ADAMTSL2 (adt-2)
  Homologues of ADAMTSL5 = any of ADAMTSL5 (adt-3), ADAMTSL5 (adt-2)
  Homologues of SBSPON = any of sbsp-1, SBSPON (C11H1.5)
  Homologues of ADAMTS16 = any of ADAMTS16 (adt-3), ADAMTS16 (adt-2)
  Homologues of ADAMTS18 = any of ADAMTS18 (adt-3), ADAMTS18 (adt-2)
  GDP-Fuc = GDP-beta-L-fucose(2-)
  O-fuc-proteins = any of Homologues of O-fuc-ADAMTS13, O-fuc-ADAMTS5 (gon-1), Homologues of O-fuc-ADAMTS7, spon-1 {O-fucosyl-L-serine}, O-fuc-CFP (T21B6.3), Homologues of O-fuc-ADAMTS10, O-fuc-ADAMTS12 (adt-2), O-fuc-ADAMTS15 (gon-1), Homologues of O-fuc-ADAMTS17, Homologues of O-fuc-ADAMTS19, O-fuc-ADAMTS20 (gon-1), Homologues of O-fuc-ADAMTS6, Homologues of O-fuc-ADAMTSL2, Homologues of O-fuc-ADAMTSL5, Homologues of O-fuc-SBSPON, O-fuc-THSD1 homologue Q19284, O-fuc-ADAMTS1 (gon-1), Homologues of O-fuc-ADAMTS16, Homologues of O-fuc-ADAMTS18, O-fuc-ADAMTS4 (gon-1), O-fuc-ADAMTS8 (gon-1), O-fuc-ADAMTS9 (gon-1)
  Homologues of O-fuc-ADAMTS13 = any of O-fuc-ADAMTS13 (adt-3), O-fuc-ADAMTS13 (adt-2)
  O-fuc-ADAMTS13 (adt-3): with O-fucosyl-L-serine
  O-fuc-ADAMTS13 (adt-2): with O-fucosyl-L-serine
  O-fuc-ADAMTS5 (gon-1): with O-fucosyl-L-serine
  Homologues of O-fuc-ADAMTS7 = any of O-fuc-ADAMTS7 (adt-3), O-fuc-ADAMTS7 (adt-2)
  O-fuc-ADAMTS7 (adt-3): with O-fucosyl-L-serine
  O-fuc-ADAMTS7 (adt-2): with O-fucosyl-L-serine
  O-fuc-CFP (T21B6.3): with O-fucosyl-L-serine
  Homologues of O-fuc-ADAMTS10 = any of O-fuc-ADAMTS10 (adt-3), O-fuc-ADAMTS10 (adt-2)
  O-fuc-ADAMTS10 (adt-3): with O-fucosyl-L-serine
  O-fuc-ADAMTS10 (adt-2): with O-fucosyl-L-serine
  O-fuc-ADAMTS12 (adt-2): with O-fucosyl-L-serine
  O-fuc-ADAMTS15 (gon-1): with O-fucosyl-L-serine
  Homologues of O-fuc-ADAMTS17 = any of O-fuc-ADAMTS17 (adt-3), O-fuc-ADAMTS17 (adt-2)
  O-fuc-ADAMTS17 (adt-3): with O-fucosyl-L-serine
  O-fuc-ADAMTS17 (adt-2): with O-fucosyl-L-serine
  Homologues of O-fuc-ADAMTS19 = any of O-fuc-ADAMTS19 (adt-3), O-fuc-ADAMTS19 (adt-2)
  O-fuc-ADAMTS19 (adt-3): with O-fucosyl-L-serine
  O-fuc-ADAMTS19 (adt-2): with O-fucosyl-L-serine
  O-fuc-ADAMTS20 (gon-1): with O-fucosyl-L-serine
  Homologues of O-fuc-ADAMTS6 = any of O-fuc-ADAMTS6 (adt-3), O-fuc-ADAMTS6 (adt-2)
  O-fuc-ADAMTS6 (adt-3): with O-fucosyl-L-serine
  O-fuc-ADAMTS6 (adt-2): with O-fucosyl-L-serine
  Homologues of O-fuc-ADAMTSL2 = any of O-fuc-ADAMTSL2 (adt-3), O-fuc-ADAMTSL2 (adt-2)
  O-fuc-ADAMTSL2 (adt-3): with O-fucosyl-L-serine
  O-fuc-ADAMTSL2 (adt-2): with O-fucosyl-L-serine
  Homologues of O-fuc-ADAMTSL5 = any of O-fuc-ADAMTSL5 (adt-3), O-fuc-ADAMTSL5 (adt-2)
  O-fuc-ADAMTSL5 (adt-3): with O-fucosyl-L-serine
  O-fuc-ADAMTSL5 (adt-2): with O-fucosyl-L-serine
  Homologues of O-fuc-SBSPON = any of sbsp-1 {O-fucosyl-L-serine}, O-fuc-SBSPON (C11H1.5)
  O-fuc-SBSPON (C11H1.5): with O-fucosyl-L-serine
  O-fuc-THSD1 homologue Q19284: with O-fucosyl-L-serine
  O-fuc-ADAMTS1 (gon-1): with O-fucosyl-L-serine
  Homologues of O-fuc-ADAMTS16 = any of O-fuc-ADAMTS16 (adt-3), O-fuc-ADAMTS16 (adt-2)
  O-fuc-ADAMTS16 (adt-3): with O-fucosyl-L-serine
  O-fuc-ADAMTS16 (adt-2): with O-fucosyl-L-serine
  Homologues of O-fuc-ADAMTS18 = any of O-fuc-ADAMTS18 (adt-3), O-fuc-ADAMTS18 (adt-2)
  O-fuc-ADAMTS18 (adt-3): with O-fucosyl-L-serine
  O-fuc-ADAMTS18 (adt-2): with O-fucosyl-L-serine
  O-fuc-ADAMTS4 (gon-1): with O-fucosyl-L-serine
  O-fuc-ADAMTS8 (gon-1): with O-fucosyl-L-serine
  O-fuc-ADAMTS9 (gon-1): with O-fucosyl-L-serine
Evidence (PubMed): 11067851, 22588082, 16464858
Leads to: step 2

Reaction 2: B3GALTL transfers glucose to O-fucosyl-proteins
Equation: O-fuc-proteins + UDP-Glc => glc-fuc-proteins + UDP
Takes place in: endoplasmic reticulum lumen
Catalysed by: B3GLTC (ZC250.2) [endoplasmic reticulum membrane], glycosyltransferase activity (EC 2.4)
Where:
  UDP-Glc = UDP-alpha-D-glucose(2-)
  glc-fuc-proteins = any of Homologues of glc-fuc-ADAMTS13, Homologues of glc-fuc-ADAMTS7, glc-fuc-ADAMTS5 (gon-1), spon-1 {O-fucosyl-L-serine}, glc-fuc-CFP (T21B6.3), Homologues of glc-fuc-ADAMTS10, glc-fuc-ADAMTS12 (adt-2), glc-fuc-ADAMTS15 (gon-1), Homologues of glc-fuc-ADAMTS17, Homologues of glc-fuc-ADAMTS19, glc-fuc-ADAMTS20 (gon-1), Homologues of glc-fuc-ADAMTS6, Homologues of glc-fuc-ADAMTSL2, Homologues of glc-fuc-ADAMTSL5, Homologues of glc-fuc-SBSPglcN, glc-fuc-THSD1 homologue Q19284, glc-fuc-ADAMTS1 (gon-1), Homologues of glc-fuc-ADAMTS16, Homologues of glc-fuc-ADAMTS18, glc-fuc-ADAMTS4 (gon-1), glc-fuc-ADAMTS8 (gon-1), glc-fuc-ADAMTS9 (gon-1)
  Homologues of glc-fuc-ADAMTS13 = any of glc-fuc-ADAMTS13 (adt-3), glc-fuc-ADAMTS13 (adt-2)
  glc-fuc-ADAMTS13 (adt-3): with O-fucosyl-L-serine
  glc-fuc-ADAMTS13 (adt-2): with O-fucosyl-L-serine
  Homologues of glc-fuc-ADAMTS7 = any of glc-fuc-ADAMTS7 (adt-3), glc-fuc-ADAMTS7 (adt-2)
  glc-fuc-ADAMTS7 (adt-3): with O-fucosyl-L-serine
  glc-fuc-ADAMTS7 (adt-2): with O-fucosyl-L-serine
  glc-fuc-ADAMTS5 (gon-1): with O-fucosyl-L-serine
  glc-fuc-CFP (T21B6.3): with O-fucosyl-L-serine
  Homologues of glc-fuc-ADAMTS10 = any of glc-fuc-ADAMTS10 (adt-3), glc-fuc-ADAMTS10 (adt-2)
  glc-fuc-ADAMTS10 (adt-3): with O-fucosyl-L-serine
  glc-fuc-ADAMTS10 (adt-2): with O-fucosyl-L-serine
  glc-fuc-ADAMTS12 (adt-2): with O-fucosyl-L-serine
  glc-fuc-ADAMTS15 (gon-1): with O-fucosyl-L-serine
  Homologues of glc-fuc-ADAMTS17 = any of glc-fuc-ADAMTS17 (adt-3), glc-fuc-ADAMTS17 (adt-2)
  glc-fuc-ADAMTS17 (adt-3): with O-fucosyl-L-serine
  glc-fuc-ADAMTS17 (adt-2): with O-fucosyl-L-serine
  Homologues of glc-fuc-ADAMTS19 = any of glc-fuc-ADAMTS19 (adt-3), glc-fuc-ADAMTS19 (adt-2)
  glc-fuc-ADAMTS19 (adt-3): with O-fucosyl-L-serine
  glc-fuc-ADAMTS19 (adt-2): with O-fucosyl-L-serine
  glc-fuc-ADAMTS20 (gon-1): with O-fucosyl-L-serine
  Homologues of glc-fuc-ADAMTS6 = any of glc-fuc-ADAMTS6 (adt-3), glc-fuc-ADAMTS6 (adt-2)
  glc-fuc-ADAMTS6 (adt-3): with O-fucosyl-L-serine
  glc-fuc-ADAMTS6 (adt-2): with O-fucosyl-L-serine
  Homologues of glc-fuc-ADAMTSL2 = any of glc-fuc-ADAMTSL2 (adt-3), glc-fuc-ADAMTSL2 (adt-2)
  glc-fuc-ADAMTSL2 (adt-3): with O-fucosyl-L-serine
  glc-fuc-ADAMTSL2 (adt-2): with O-fucosyl-L-serine
  Homologues of glc-fuc-ADAMTSL5 = any of glc-fuc-ADAMTSL5 (adt-3), glc-fuc-ADAMTSL5 (adt-2)
  glc-fuc-ADAMTSL5 (adt-3): with O-fucosyl-L-serine
  glc-fuc-ADAMTSL5 (adt-2): with O-fucosyl-L-serine
  Homologues of glc-fuc-SBSPglcN = any of sbsp-1 {O-fucosyl-L-serine}, glc-fuc-SBSPglcN (C11H1.5)
  glc-fuc-SBSPglcN (C11H1.5): with O-fucosyl-L-serine
  glc-fuc-THSD1 homologue Q19284: with O-fucosyl-L-serine
  glc-fuc-ADAMTS1 (gon-1): with O-fucosyl-L-serine
  Homologues of glc-fuc-ADAMTS16 = any of glc-fuc-ADAMTS16 (adt-3), glc-fuc-ADAMTS16 (adt-2)
  glc-fuc-ADAMTS16 (adt-3): with O-fucosyl-L-serine
  glc-fuc-ADAMTS16 (adt-2): with O-fucosyl-L-serine
  Homologues of glc-fuc-ADAMTS18 = any of glc-fuc-ADAMTS18 (adt-3), glc-fuc-ADAMTS18 (adt-2)
  glc-fuc-ADAMTS18 (adt-3): with O-fucosyl-L-serine
  glc-fuc-ADAMTS18 (adt-2): with O-fucosyl-L-serine
  glc-fuc-ADAMTS4 (gon-1): with O-fucosyl-L-serine
  glc-fuc-ADAMTS8 (gon-1): with O-fucosyl-L-serine
  glc-fuc-ADAMTS9 (gon-1): with O-fucosyl-L-serine
Evidence (PubMed): 19796186, 23889335, 25544610

Participating genes (10): C11H1.5, Q19284, T21B6.3, ZC250.2, adt-2, adt-3, gon-1, pad-2, sbsp-1, spon-1